# Phenylalanine, tyrosine and tryptophan biosynthesis - Sphingobium wenxiniae
KEGG pathway sbd00400
Organism: Sphingobium wenxiniae (Prokaryotes > Bacteria > Alphaproteobacteria > Sphingobium)
Genes are placed on KEGG's reference pathway by orthology. The organism may not use every step.
Class: Metabolism > Amino acid metabolism

## Shikimate pathway, phosphoenolpyruvate + erythrose-4P => chorismate (module M00022, complete in this genome)
Step 1: Phosphoenolpyruvate + D-Erythrose 4-phosphate => 2-Dehydro-3-deoxy-D-arabino-heptonate 7-phosphate. Phosphoenolpyruvate + D-Erythrose 4-phosphate + H2O <=> 2-Dehydro-3-deoxy-D-arabino-heptonate 7-phosphate + Orthophosphate (R01826, EC 2.5.1.54). Catalysed by 3-deoxy-7-phosphoheptulonate synthase: ATN00_19775.
Step 2: 2-Dehydro-3-deoxy-D-arabino-heptonate 7-phosphate => 3-Dehydroquinate. 2-Dehydro-3-deoxy-D-arabino-heptonate 7-phosphate <=> 3-Dehydroquinate + Orthophosphate (R03083, EC 4.2.3.4). Catalysed by 3-dehydroquinate synthase: ATN00_08620.
Step 3: 3-Dehydroquinate <=> 3-Dehydroshikimate. 3-Dehydroquinate <=> 3-Dehydroshikimate + H2O (R03084, EC 4.2.1.10). Catalysed by 3-dehydroquinate dehydratase II: ATN00_19590.
Step 4: 3-Dehydroshikimate <=> Shikimate. Shikimate + NADP+ <=> 3-Dehydroshikimate + NADPH + H+ (R02413, EC 1.1.1.25). Catalysed by shikimate dehydrogenase: ATN00_03640.
Step 5: Shikimate => Shikimate 3-phosphate. ATP + Shikimate <=> ADP + Shikimate 3-phosphate (R02412, EC 2.7.1.71). Catalysed by shikimate kinase: ATN00_08625.
Step 6: Shikimate 3-phosphate <=> 5-O-(1-Carboxyvinyl)-3-phosphoshikimate. Phosphoenolpyruvate + Shikimate 3-phosphate <=> Orthophosphate + 5-O-(1-Carboxyvinyl)-3-phosphoshikimate (R03460, EC 2.5.1.19). Catalysed by 3-phosphoshikimate 1-carboxyvinyltransferase: ATN00_14150.
Step 7: 5-O-(1-Carboxyvinyl)-3-phosphoshikimate => Chorismate. 5-O-(1-Carboxyvinyl)-3-phosphoshikimate <=> Chorismate + Orthophosphate (R01714, EC 4.2.3.5). Catalysed by chorismate synthase: ATN00_16305.

## Tryptophan biosynthesis, chorismate => tryptophan (module M00023, complete in this genome)
Step 1: Chorismate => Anthranilate. Chorismate + Ammonia <=> Anthranilate + Pyruvate + H2O (R00985, EC 4.1.3.27). Catalysed by anthranilate synthase component I: ATN00_09100; anthranilate synthase component II: ATN00_16635. Alternatively: Chorismate + L-Glutamine <=> Anthranilate + Pyruvate + L-Glutamate (R00986, EC 4.1.3.27). Catalysed by anthranilate synthase component I: ATN00_09100; anthranilate synthase component II: ATN00_16635.
Step 2: Anthranilate <=> N-(5-Phospho-D-ribosyl)anthranilate. N-(5-Phospho-D-ribosyl)anthranilate + Diphosphate <=> Anthranilate + 5-Phospho-alpha-D-ribose 1-diphosphate (R01073, EC 2.4.2.18). Catalysed by anthranilate phosphoribosyltransferase: ATN00_16640.
Step 3: N-(5-Phospho-D-ribosyl)anthranilate <=> 1-(2-Carboxyphenylamino)-1-deoxy-D-ribulose 5-phosphate (R03509, EC 5.3.1.24). Catalysed by phosphoribosylanthranilate isomerase: ATN00_14070.
Step 4: 1-(2-Carboxyphenylamino)-1-deoxy-D-ribulose 5-phosphate <=> Indoleglycerol phosphate. 1-(2-Carboxyphenylamino)-1-deoxy-D-ribulose 5-phosphate <=> Indoleglycerol phosphate + CO2 + H2O (R03508, EC 4.1.1.48). Catalysed by indole-3-glycerol phosphate synthase: ATN00_16645.
Step 5: Indoleglycerol phosphate <=> L-Tryptophan. L-Serine + Indoleglycerol phosphate <=> L-Tryptophan + D-Glyceraldehyde 3-phosphate + H2O (R02722, EC 4.2.1.20). Catalysed by tryptophan synthase alpha chain: trpA (ATN00_14080); tryptophan synthase beta chain: ATN00_14075.

## Phenylalanine biosynthesis, chorismate => phenylpyruvate => phenylalanine (module M00024, partly present)
Step 1: Chorismate <=> Prephenate (R01715, EC 5.4.99.5). Catalysed by chorismate mutase: ATN00_09565.
Step 2: Prephenate => Phenylpyruvate. Prephenate <=> Phenylpyruvate + H2O + CO2 (R01373, EC 4.2.1.51). Catalysed by prephenate dehydratase: ATN00_19905.
Step 3: Phenylpyruvate <=> L-Phenylalanine. L-Phenylalanine + 2-Oxoglutarate <=> Phenylpyruvate + L-Glutamate (R00694, EC 2.6.1.1, 2.6.1.9). Catalysed by aspartate aminotransferase: ATN00_00075; histidinol-phosphate aminotransferase: ATN00_02920.

## Further reactions
  Prephenate <=> 3-(4-Hydroxyphenyl)pyruvate. Prephenate + NAD+ <=> 3-(4-Hydroxyphenyl)pyruvate + CO2 + NADH + H+ (R01728, EC 1.3.1.12). Catalysed by cyclohexadieny/prephenate dehydrogenase: ATN00_02925.
  3-(4-Hydroxyphenyl)pyruvate <=> L-Tyrosine. L-Tyrosine + 2-Oxoglutarate <=> 3-(4-Hydroxyphenyl)pyruvate + L-Glutamate (R00734, EC 2.6.1.1, 2.6.1.9). Catalysed by aspartate aminotransferase: ATN00_00075; histidinol-phosphate aminotransferase: ATN00_02920.
  L-Arogenate => L-Tyrosine. L-Arogenate + NAD+ <=> L-Tyrosine + CO2 + NADH + H+ (R00732, EC 1.3.1.43). Catalysed by cyclohexadieny/prephenate dehydrogenase: ATN00_02925.
  L-Arogenate => L-Phenylalanine. L-Arogenate <=> L-Phenylalanine + H2O + CO2 (R00691, EC 4.2.1.51). Catalysed by prephenate dehydratase: ATN00_19905.
  Indoleglycerol phosphate <=> Indole. Indoleglycerol phosphate <=> Indole + D-Glyceraldehyde 3-phosphate (R02340, EC 4.2.1.20). Catalysed by tryptophan synthase alpha chain: trpA; tryptophan synthase beta chain: ATN00_14075.
  Indole => L-Tryptophan. L-Serine + Indole <=> L-Tryptophan + H2O (R00674, EC 4.2.1.20). Catalysed by tryptophan synthase alpha chain: trpA; tryptophan synthase beta chain: ATN00_14075.
  L-Phenylalanine => L-Tyrosine. Tetrahydrobiopterin + L-Phenylalanine + Oxygen <=> Dihydrobiopterin + L-Tyrosine + H2O (R01795, EC 1.14.16.1). Catalysed by phenylalanine-4-hydroxylase: ATN00_04025.

## Modules complete in this genome
  Shikimate pathway, phosphoenolpyruvate + erythrose-4P => chorismate (M00022)
  Tryptophan biosynthesis, chorismate => tryptophan (M00023)
